MapMan bin: Protein modification > lipidation > glycophosphatidylinositol (GPI) anchor addition > GPI pre-assembly > mannosyltransferase-I complex
Species: Coffea canephora
Database: MapMan bin assignment (PLAZA 5.0)
Identifier: 18.3.4.1.3
Parent bin: Protein modification > lipidation > glycophosphatidylinositol (GPI) anchor addition > GPI pre-assembly
Child terms with annotated genes: Protein modification > lipidation > glycophosphatidylinositol (GPI) anchor addition > GPI pre-assembly > mannosyltransferase-I complex > alpha-1,4-mannosyltransferase component PIG-M (1); Protein modification > lipidation > glycophosphatidylinositol (GPI) anchor addition > GPI pre-assembly > mannosyltransferase-I complex > stabilizing component PIG-X (1)

Protein modification > lipidation > glycophosphatidylinositol (GPI) anchor addition > GPI pre-assembly > mannosyltransferase-I complex > alpha-1,4-mannosyltransferase component PIG-M (1):
Cc07_g11450

Protein modification > lipidation > glycophosphatidylinositol (GPI) anchor addition > GPI pre-assembly > mannosyltransferase-I complex > stabilizing component PIG-X (1):
- Cc08_g03230
